AGORA2 Megasphaera elsdenii DSM 20460: genome-scale metabolic model of Megasphaera elsdenii DSM 20460 (version 2.01)
AGORA2 reconstructs the metabolism of human-associated microbes: drafts from KBase/ModelSEED refined with the DEMETER pipeline (Heinken et al. 2023, PMID 36658342).

The model has 1377 reactions, 1225 metabolites and 636 genes. Metabolites by compartment: cytoplasm 959, extracellular 133, periplasm 133.
Reactions are grouped by the subsystem they have in other AGORA2 strains.

Subsystems (reactions, genes):
- Transport, periplasmatic: 274, 0
- Exchange/demand reaction: 156, 104
- Glycerophospholipid metabolism: 141, 14
- Fatty acid synthesis: 115, 8
- Nucleotide interconversion: 56, 27
- Vitamin B12 metabolism: 35, 24
- Cell wall biosynthesis: 30, 19
- Lipopolysaccharide biosynthesis: 30, 18
- Valine, leucine, and isoleucine metabolism: 28, 27
- Glycolysis/gluconeogenesis: 28, 31
- Folate metabolism: 27, 20
- Arginine and proline metabolism: 19, 24
- Peptide metabolism: 18, 4
- Ubiquinone and other terpenoid-quinone biosynthesis: 17, 2
- Pyruvate metabolism: 16, 22
- Methionine and cysteine metabolism: 16, 15
- Glycine, serine, alanine, and threonine metabolism: 16, 17
- NAD metabolism: 16, 15
- Terpenoid backbone biosynthesis: 15, 9
- Pentose phosphate pathway: 15, 14
- Pyrimidine catabolism: 14, 10
- Pyrimidine synthesis: 13, 15
- Aminosugar metabolism: 12, 13
- Thiamine metabolism: 12, 13
- Vitamin B2 metabolism: 12, 9
- Histidine metabolism: 12, 10
- Valerate metabolism: 11, 0
- Lysine metabolism: 11, 11
- Butanoate metabolism: 11, 14
- CoA synthesis: 11, 9
- Purine synthesis: 11, 10
- Phenylalanine metabolism: 11, 16
- Purine catabolism: 10, 7
- Starch and sucrose metabolism: 10, 5
- Tryptophan metabolism: 9, 14
- Citric acid cycle: 9, 5
- Glyoxylate and dicarboxylate metabolism: 9, 13
- Vitamin B6 metabolism: 8, 7
- Pentose and glucuronate interconversions: 8, 8
- Propanoate metabolism: 8, 4
- Fatty acid oxidation: 8, 5
- Alanine and aspartate metabolism: 8, 12
- Glutamate metabolism: 7, 10
- Urea cycle: 7, 8
- Heme synthesis: 7, 5
- Glutathione metabolism: 6, 6
- Biotin metabolism: 5, 4
- Sulfur metabolism: 5, 4
- Fructose and mannose metabolism: 5, 3
- Tyrosine metabolism: 4, 7
- Cholesterol metabolism: 4, 4
- Respiration: 3, 0
- Galactose metabolism: 3, 6
- Nucleotide salvage pathway: 3, 3
- Beta-alanine metabolism: 2, 1
- Drug metabolism: 2, 1
- Benzoate degradation: 2, 4
- Nucleotide sugar metabolism: 2, 2
- tRNA Charging: 2, 2
- Reactions with no subsystem: 2, 0
- Aminobenzoate degradation: 1, 1
- Tetrahydrobiopterin metabolism: 1, 1
- Miscellaneous: 1, 0
- Nitrogen metabolism: 1, 2
- Oxidative phosphorylation: 1, 1
- Selenoamino acid metabolism: 1, 2
- Naphthalene degradation: 1, 5
- ROS detoxification: 1, 2
- Zeatin biosynthesis: 1, 1
- Unassigned: 1, 1

Biomass reaction biomass370: 0.0030965 10-Formyltetrahydrofolate + 0.0030965 2-Demethylmenaquinone 8 + 0.0030965 5-Methyltetrahydrofolate + 0.0030965 acyl carrier protein + 0.025011 Peptidoglycan polymer (n subunits) + 0.0030965 Adenosylcobalamin + 0.42793 L-alanine + 0.0030965 S-Adenosyl-L-methionine + 0.2467 L-arginine + 0.20083 L-asparagine + 0.20083 L-aspartate + 40.1102 ATP + 0.0030965 calcium(2+) + 0.0030965 Chloride + 0.010648 cardiolipin (tetraoctadecanoyl, n-C18:0) + 0.010648 cardiolipin (14-methyl-hexadecanoyl, anteiso-C17) + 0.010648 cardiolipin (15-methyl-hexadecanoyl, iso-C17) + 0.0030965 Coenzyme A + 0.0030965 Co2+ + 0.025011 core oligosaccharide lipid A + 0.084104 CTP + 0.0030965 Cu2+ + 0.076146 L-cysteine + 0.015191 dATP + 0.016849 dCTP + 0.016849 dGTP + DNA replication + 0.02504 dTDP-L-rhamnose + 0.015191 dTTP + 0.0030965 Flavin adenine dinucleotide oxidized + 0.0030965 Fe2+ + 0.0030965 Fe3+ + 0.21909 L-glutamine + 0.21909 L-glutamate + 0.50987 Glycine + 0.0030965 Reduced glutathione + 0.13541 GTP + 35.5403 Water + 0.079264 L-histidine + 0.2418 L-isoleucine + 0.0030965 potassium + 0.02504 KDO(2)-lipid IV(A) with laurate + 0.37539 L-leucine + 0.28544 L-lysine + 0.1278 L-methionine + 0.0030965 magnesium + 0.0030965 Mn2+ + 0.0030965 Menaquinone 8 + 0.0030965 Nicotinamide adenine dinucleotide + 0.0030965 Nicotinamide adenine dinucleotide phosphate + 0.010648 phosphatidylethanolamine (dioctadecanoyl, n-C18:0) + 0.010648 Phosphatidylethanolamine (14-methyl-hexadecanoyl, anteiso-C17) + 0.010648 Phosphatidylethanolamine (15-methyl-hexadecanoyl, iso-C17) + 0.010648 Phosphatidylglycerol (dioctadecanoyl, n-C18:0) + 0.010648 Phosphatidylglycerol (14-methyl-hexadecanoyl, anteiso-C17) + 0.010648 Phosphatidylglycerol (15-methyl-hexadecanoyl, iso-C17) + 0.15452 L-phenylalanine + 0.0030965 Protoheme + 0.18435 L-proline + Protein biosynthesis + 0.0030965 Putrescine + 0.0030965 Pyridoxal 5-phosphate + 0.0030965 Ubiquinone-8 + 0.0030965 Riboflavin + RNA transcription + 0.17946 L-serine + 0.0030965 Siroheme + 0.0030965 sulfate + 0.0030965 Spermidine + 0.0030965 5,6,7,8-Tetrahydrofolate + 0.0030965 Thiamine diphosphate + 0.21107 L-threonine + 0.047202 L-tryptophan + 0.12068 L-tyrosine + 0.025011 Undecaprenyl diphosphate + 0.090832 UTP + 0.35223 L-valine + 0.0030965 Zinc => 0.025011 Peptidoglycan polymer (n-1 subunits) + 40 ADP + 0.0030965 apoprotein + Produced biomass + 0.0030965 Cobinamide + 0.0030965 5,6-Dimethylbenzimidazole + 40 proton + 39.9969 hydrogenphosphate + 0.4846 Diphosphate